Cysteine Metabolism in Sphingobacterium wenxiniae DSM 22789
Subsystem of EMBL GEMs Sphingobacterium wenxiniae DSM 22789, a genome-scale metabolic model of Sphingobacterium wenxiniae DSM 22789. It holds 11 reactions and 13 genes.
The model file names no subsystems; reactions are grouped by the subsystem or pathway that their identifiers have in BiGG, VMH, KEGG or MetaCyc, so a group may be only a fragment of its pathway.

- Cys-Gly + H2O -> L-Cysteine + Glycine in the cytosol. Alanyl aminopeptidase (cys-gly) (EC 3.4.13.18), encoded by WP_093363251.1 or WP_093363671.1.
- L-Cysteine + H2O -> Hydrogen sulfide + Ammonium + Pyruvate in the cytosol. Cysteine Desulfhydrase (EC 4.4.1.8), encoded by WP_093364391.1.
- O-Acetyl-L-serine + Hydrogen sulfide -> Acetate + L-Cysteine + H+ in the cytosol. Cysteine synthase (EC 2.5.1.65), encoded by WP_093363423.1 or WP_093365760.1.
- L-Cysteine -> L-Alanine + Sulfur in the cytosol. Cysteine desulfurase, encoded by WP_093363251.1.
- 2-Oxoglutarate + L-Cysteine <-> L-Glutamate + Mercaptopyruvate in the cytosol. Cysteine transaminase (EC 2.6.1.3), encoded by WP_093363259.1.
- ATP + GTP + H2O + Sulfate -> Adenosine 5'-phosphosulfate + GDP + Phosphate + Diphosphate in the cytosol. Sulfate adenyltransferase (EC 2.7.7.4), encoded by WP_093365846.1 or (WP_093363937.1 and WP_093363938.1).
- Adenosine 5'-phosphosulfate + ATP -> ADP + H+ + 3'-Phosphoadenylyl sulfate in the cytosol. Adenylyl-sulfate kinase (EC 2.7.1.25), encoded by WP_093364510.1 or (WP_093363937.1 and WP_093363938.1).
- 3'-Phosphoadenylyl sulfate + Reduced thioredoxin -> 2 H+ + Adenosine 3',5'-bisphosphate + Sulfite + Oxidized thioredoxin in the cytosol. Phosphoadenylyl-sulfate reductase (thioredoxin) (EC 1.8.4.8), encoded by WP_093363814.1.
- H2O + Adenosine 3',5'-bisphosphate -> AMP + Phosphate in the cytosol. 3',5'-bisphosphate nucleotidase (EC 3.1.3.7), encoded by WP_093364870.1.
- Acetyl-CoA + L-Serine <-> O-Acetyl-L-serine + Coenzyme A in the cytosol. Serine O-acetyltransferase (EC 2.3.1.30), encoded by WP_093365759.1.
- O-Acetyl-L-serine + Thiosulfate -> Acetate + S-Sulfo-L-cysteine in the cytosol. O-acetyl-L-serine sulfhydrylase (EC 2.5.1.47), encoded by WP_093365760.1.